Glycolysis / Gluconeogenesis - Hirschia baltica
KEGG pathway hba00010
Organism: Hirschia baltica (Prokaryotes > Bacteria > Alphaproteobacteria > Hirschia)
Derived from the reference map by orthology, which does not show that the pathway is active here.
Class: Metabolism > Carbohydrate metabolism

Glycolysis is the process of converting glucose into pyruvate and generating small amounts of ATP (energy) and NADH (reducing power). It is a central pathway that produces important precursor metabolites: six-carbon compounds of glucose-6P and fructose-6P and three-carbon compounds of glycerone-P, glyceraldehyde-3P, glycerate-3P, phosphoenolpyruvate, and pyruvate. Acetyl-CoA, another important precursor metabolite, is produced by oxidative decarboxylation of pyruvate. When the enzyme genes of this pathway are examined in completely sequenced genomes, the reaction steps of three-carbon compounds from glycerone-P to pyruvate form a conserved core module, which is found in almost all organisms and which sometimes contains operon structures in bacterial genomes. Gluconeogenesis is a synthesis pathway of glucose from noncarbohydrate precursors. It is essentially a reversal of glycolysis with minor variations of alternative paths.

Glycolysis, core module involving three-carbon compounds (module M00002, complete in this genome):
Step 1: Glycerone phosphate <=> D-Glyceraldehyde 3-phosphate. D-Glyceraldehyde 3-phosphate <=> Glycerone phosphate (R01015, EC 5.3.1.1). Catalysed by triosephosphate isomerase (TIM): Hbal_1694.
Step 2: D-Glyceraldehyde 3-phosphate <=> 3-Phospho-D-glyceroyl phosphate. D-Glyceraldehyde 3-phosphate + Orthophosphate + NAD+ <=> 3-Phospho-D-glyceroyl phosphate + NADH + H+ (R01061, EC 1.2.1.12). Catalysed by glyceraldehyde 3-phosphate dehydrogenase (phosphorylating): Hbal_2981.
Step 3: 3-Phospho-D-glyceroyl phosphate <=> 3-Phospho-D-glycerate. ATP + 3-Phospho-D-glycerate <=> ADP + 3-Phospho-D-glyceroyl phosphate (R01512, EC 2.7.2.3). Catalysed by phosphoglycerate kinase: Hbal_2979.
Step 4: 3-Phospho-D-glycerate <=> 2-Phospho-D-glycerate. 2-Phospho-D-glycerate <=> 3-Phospho-D-glycerate (R01518, EC 5.4.2.11). Catalysed by 2,3-bisphosphoglycerate-dependent phosphoglycerate mutase: Hbal_0047.
Step 5: 2-Phospho-D-glycerate <=> Phosphoenolpyruvate. 2-Phospho-D-glycerate <=> Phosphoenolpyruvate + H2O (R00658, EC 4.2.1.11). Catalysed by enolase 1/2/3: Hbal_1690.
Step 6: Phosphoenolpyruvate => Pyruvate. ATP + Pyruvate <=> ADP + Phosphoenolpyruvate (R00200, EC 2.7.1.40). Catalysed by pyruvate kinase: Hbal_1543.

Pyruvate oxidation, pyruvate => acetyl-CoA (module M00307, complete in this genome):
Step 1: Pyruvate + Thiamin diphosphate => 2-(alpha-Hydroxyethyl)thiamine diphosphate. Pyruvate + Thiamin diphosphate <=> 2-(alpha-Hydroxyethyl)thiamine diphosphate + CO2 (R00014, EC 1.2.4.1). Catalysed by pyruvate dehydrogenase E1 component subunit alpha: Hbal_1688; pyruvate dehydrogenase E1 component subunit beta: Hbal_1687.
Step 2: 2-(alpha-Hydroxyethyl)thiamine diphosphate + Enzyme N6-(lipoyl)lysine <=> [Dihydrolipoyllysine-residue acetyltransferase] S-acetyldihydrolipoyllysine + Thiamin diphosphate (R03270, EC 1.2.4.1). Catalysed by pyruvate dehydrogenase E1 component subunit alpha: Hbal_1688; pyruvate dehydrogenase E1 component subunit beta: Hbal_1687.
Step 3: [Dihydrolipoyllysine-residue acetyltransferase] S-acetyldihydrolipoyllysine <=> Acetyl-CoA + Enzyme N6-(dihydrolipoyl)lysine. Acetyl-CoA + Enzyme N6-(dihydrolipoyl)lysine <=> CoA + [Dihydrolipoyllysine-residue acetyltransferase] S-acetyldihydrolipoyllysine (R02569, EC 2.3.1.12). Catalysed by pyruvate dehydrogenase E2 component (dihydrolipoyllysine-residue acetyltransferase): Hbal_1686.
Alternative to steps 1-3: Pyruvate => Acetyl-CoA. Pyruvate + CoA + NAD+ <=> Acetyl-CoA + CO2 + NADH + H+ (R00209, EC 1.2.1.104). Catalysed by pyruvate dehydrogenase E1 component subunit alpha: Hbal_1688; pyruvate dehydrogenase E1 component subunit beta: Hbal_1687; dihydrolipoyl dehydrogenase: Hbal_1617, Hbal_1685, Hbal_2239; pyruvate dehydrogenase E2 component (dihydrolipoyllysine-residue acetyltransferase): Hbal_1686.
Step 4: Enzyme N6-(dihydrolipoyl)lysine <=> Enzyme N6-(lipoyl)lysine. Enzyme N6-(dihydrolipoyl)lysine + NAD+ <=> Enzyme N6-(lipoyl)lysine + NADH + H+ (R07618, EC 1.8.1.4). Catalysed by dihydrolipoyl dehydrogenase: Hbal_1617, Hbal_1685, Hbal_2239.

Glycolysis (Embden-Meyerhof pathway), glucose => pyruvate (module M00001, partly present):
Step 1: alpha-D-Glucose => alpha-D-Glucose 6-phosphate. ATP + alpha-D-Glucose <=> ADP + alpha-D-Glucose 6-phosphate (R01786, EC 2.7.1.2). Catalysed by glucokinase: Hbal_1545.
Step 2: alpha-D-Glucose 6-phosphate <=> D-Fructose 6-phosphate (R13199, EC 5.3.1.9). Catalysed by glucose-6-phosphate isomerase: Hbal_2121.
Step 3: D-Fructose 6-phosphate => D-Fructose 1,6-bisphosphate. Reaction R00756 or R05805. No gene is listed for this step.
Step 4: D-Fructose 1,6-bisphosphate <=> Glycerone phosphate + D-Glyceraldehyde 3-phosphate (R01068, EC 4.1.2.13). Catalysed by fructose-bisphosphate aldolase, class I: Hbal_2978.
Step 5: Glycerone phosphate <=> D-Glyceraldehyde 3-phosphate. Reaction R01015 (Hbal_1694), as in step 1 of module M00002.
Step 6: D-Glyceraldehyde 3-phosphate <=> 3-Phospho-D-glyceroyl phosphate. Reaction R01061 (Hbal_2981), as in step 2 of module M00002.
Step 7: 3-Phospho-D-glyceroyl phosphate <=> 3-Phospho-D-glycerate. Reaction R01512 (Hbal_2979), as in step 3 of module M00002.
Step 8: 3-Phospho-D-glycerate <=> 2-Phospho-D-glycerate. Reaction R01518 (Hbal_0047), as in step 4 of module M00002.
Step 9: 2-Phospho-D-glycerate <=> Phosphoenolpyruvate. Reaction R00658 (Hbal_1690), as in step 5 of module M00002.
Step 10: Phosphoenolpyruvate => Pyruvate. Reaction R00200 (Hbal_1543), as in step 6 of module M00002.

Further reactions:
D-Fructose 1,6-bisphosphate => D-Fructose 6-phosphate. D-Fructose 1,6-bisphosphate + H2O <=> D-Fructose 6-phosphate + Orthophosphate (R00762, EC 3.1.3.11). Catalysed by fructose-1,6-bisphosphatase II / sedoheptulose-1,7-bisphosphatase: Hbal_1863.
alpha-D-Glucose <=> beta-D-Glucose (R01602, EC 5.1.3.3). Catalysed by aldose 1-epimerase: Hbal_1855.
beta-D-Glucose => beta-D-Glucose 6-phosphate. ATP + beta-D-Glucose <=> ADP + beta-D-Glucose 6-phosphate (R01600, EC 2.7.1.2). Catalysed by glucokinase: Hbal_1545.
alpha-D-Glucose 6-phosphate <=> beta-D-Glucose 6-phosphate (R02739, EC 5.3.1.9). Catalysed by glucose-6-phosphate isomerase: Hbal_2121.
alpha-D-Glucose 6-phosphate <=> beta-D-Fructose 6-phosphate (R02740, EC 5.3.1.9). Catalysed by glucose-6-phosphate isomerase: Hbal_2121.
Pyruvate <=> Phosphoenolpyruvate. ATP + Pyruvate + Orthophosphate <=> AMP + Phosphoenolpyruvate + Diphosphate (R00206, EC 2.7.9.1). Catalysed by pyruvate, orthophosphate dikinase: Hbal_1127.
Acetate => Acetyl-CoA. ATP + Acetate + CoA <=> AMP + Diphosphate + Acetyl-CoA (R00235, EC 6.2.1.1). Catalysed by acetyl-CoA synthetase: Hbal_1679.
Acetaldehyde <=> Acetate. Acetaldehyde + NADP+ + H2O <=> Acetate + NADPH + H+ (R00711, EC 1.2.1.-). Catalysed by aldehyde dehydrogenase: Hbal_2744.
Ethanol <=> Acetaldehyde. Ethanol + NADP+ <=> Acetaldehyde + NADPH + H+ (R00746, EC 1.1.1.2). Catalysed by alcohol/geraniol dehydrogenase (NADP+): Hbal_1174.
Ethanol <=> Acetaldehyde. Ethanol + NAD+ <=> Acetaldehyde + NADH + H+ (R00754, EC 1.1.1.1). Catalysed by S-(hydroxymethyl)glutathione dehydrogenase / alcohol dehydrogenase: Hbal_2865.
D-Glucose 1-phosphate <=> alpha-D-Glucose 6-phosphate (R00959, EC 5.4.2.2). Catalysed by phosphomannomutase / phosphoglucomutase: Hbal_2420.

Modules complete in this genome:
Glycolysis, core module involving three-carbon compounds (M00002)
Pyruvate oxidation, pyruvate => acetyl-CoA (M00307)
